Organism: Lederbergia lenta. Proteins placed by automatic annotation (unreviewed entries).

Sub-pathway: 2-amino-4-hydroxy-6-hydroxymethyl-7,8-dihydropteridine diphosphate from 7,8-dihydroneopterin triphosphate
Step 3 of 4: dihydroneopterin aldolase (EC 4.1.2.25). Genes: folB (NCTC4824_00085, A0A2X4YHA7)
  7,8-dihydroneopterin = 6-hydroxymethyl-7,8-dihydropterin + glycolaldehyde [RHEA:10540]
Step 4 of 4: 2-amino-4-hydroxy-6-hydroxymethyldihydropteridine diphosphokinase (EC 2.7.6.3). Genes: folK (NCTC4824_00086, A0A2X4VG28)
  6-hydroxymethyl-7,8-dihydropterin + ATP = (7,8-dihydropterin-6-yl)methyl diphosphate + AMP + H(+) [RHEA:11412]

Sub-pathway: 7,8-dihydrofolate from 2-amino-4-hydroxy-6-hydroxymethyl-7,8-dihydropteridine diphosphate and 4-aminobenzoate
Step 1 of 2: dihydropteroate synthase (EC 2.5.1.15). Genes: folP (NCTC4824_00084, A0A2X4YS22)
  (7,8-dihydropterin-6-yl)methyl diphosphate + 4-aminobenzoate = 7,8-dihydropteroate + diphosphate [RHEA:19949]

Sub-pathway: 5,6,7,8-tetrahydrofolate from 7,8-dihydrofolate
Step 1 of 1: dihydrofolate reductase (EC 1.5.1.3). Genes: dfrD (NCTC4824_02021, A0A2X4VXF1)
  (6S)-5,6,7,8-tetrahydrofolate + NADP(+) = 7,8-dihydrofolate + NADPH + H(+) [RHEA:15009]

Pathway: tetrahydrofolate biosynthesis (cofactor biosynthesis) in Lederbergia lenta.
